Organism: Metschnikowia bicuspidata var. bicuspidata NRRL YB-4993. Proteins placed by automatic annotation (unreviewed entries).

Sub-pathway: (S)-malate from isocitrate
Step 2 of 2: malate synthase (EC 2.3.3.9). Genes: METBIDRAFT_92709 (A0A1A0HFN2)
  glyoxylate + acetyl-CoA + H2O = (S)-malate + CoA + H(+) [RHEA:18181]

Pathway: glyoxylate cycle (carbohydrate metabolism) in Metschnikowia bicuspidata var. bicuspidata NRRL YB-4993.
